KDO(2)-lipid A biosynthesis in Sphingopyxis flava

Class: Glycolipid biosynthesis. Proteins placed by automatic annotation (unreviewed entries).

Other members. Genes: acpP (SAMN06295937_102324, A0A1T5EM53)
